Target: Rad18
Organism: Rattus norvegicus (translated from human by orthology)
Identifier: A0JPN0

Regulation collected from pathway and interaction resources:
- Cdk2 acts on Rad18 [HPRD, NetworKIN, PhosphoSite, iPTMnet, phosphoELM; PMID 17570479, 16944950]
- A6J4J4 acts on Rad18 [HPRD, PhosphoSite, SPIKE, iPTMnet, phosphoELM; PMID 17525332]
- A6KPK3 acts on Rad18 [PhosphoSite, SIGNOR, iPTMnet; PMID 21098111]
- Atr acts on Rad18 [SPIKE; PMID 17478428]
- Rnf8 (E3 ubiquitin-protein ligase RNF8) activates Rad18 [SIGNOR; PMID 19396164]
- A0A0G2JSI8 regulates transcription of Rad18 [HTRIdb; PMID 20610535]
- E2f3 induces transcription of Rad18 [ExTRI, NTNU.Curated; PMID 22391204]
- Phosphorylation at Ser99 by Cdk2 [HPRD, KEA, PhosphoSite, phosphoELM; PMID 17570479]
- Binding partners, no direction known: A0A8I5ZJI4 [HINT, HuRI, IntAct; PMID 27377895, 33961781, 32296183]; A0A8I5ZXB3 [HINT, HuRI, IntAct; PMID 27377895, 33961781, 32296183]; A0A8I6GK28 [HINT, HuRI, IntAct; PMID 27377895, 33961781, 32296183]; D3ZS82 [HINT, HuRI, IntAct; PMID 27377895, 33961781, 32296183]; Hltf [HINT, IntAct; PMID 18316726, 18719106, 21396873]; Magea10-ps5 [HINT, HuRI, IntAct; PMID 27377895, 33961781, 32296183]; Magea4 [HINT, HuRI, IntAct; PMID 27377895, 33961781, 32296183]; Rad18 [HINT, HPRD, Lit-BM-17; PMID 10908344, 15509568, 21396873, 21549715, 24672041, 25023518, 30700555, 33508099, 35355521]; Ubc [HINT, InnateDB, Lit-BM-17; PMID 17550899, 19285159, 19850743, 20935496, 22343915, 22742833, 25162118, 25756347]; Ube2a [BioGRID, HINT, HPRD, IntAct, Lit-BM-17, SPIKE; PMID 18926833, 10884424, 10908344, 15509568, 17108083, 18363965, 21967848, 22904075, 24672041, 25023518, 26170230, 26496610, 27377895, 31887036, 19549727, 15359278, 21858012, 22456510, 25582440, 20971043]; Ube2b [BioGRID, DIP, HINT, HPRD, IntAct, Lit-BM-17, SPIKE; PMID 21422291, 10884424, 10908344, 17720710, 18245774, 18316726, 20064529, 20675655, 21549715, 24958773, 27569044, 31873223, 33508099, 33961781, 35355521, 19549727, 15359278, 21858012, 25582440, 20971043]; Wrnip1 [SPIKE; PMID 19556710]